A KEGG organism pathway
Organism: Elusimicrobium minutum (Prokaryotes > Bacteria > Elusimicrobiota > Elusimicrobium)
Projected from a reference pathway through KEGG orthologs, so not all of it need apply to this organism.

Reactions
Daidzin => Daidzein. Daidzin + H2O <=> Daidzein + beta-D-Glucose (R13051, EC 3.2.1.21). Catalysed by beta-glucosidase: Emin_1531.
Genistin => Genistein. Genistin + H2O <=> Genistein + beta-D-Glucose (R13052, EC 3.2.1.21). Catalysed by beta-glucosidase: Emin_1531.
Isoquercitrin => Quercetin. Isoquercitrin + H2O <=> Quercetin + beta-D-Glucose (R13065, EC 3.2.1.21). Catalysed by beta-glucosidase: Emin_1531.
Naringenin 7-O-beta-D-glucoside => Naringenin. Naringenin 7-O-beta-D-glucoside + H2O <=> Naringenin + beta-D-Glucose (R13081, EC 3.2.1.21). Catalysed by beta-glucosidase: Emin_1531.

The pathway described above: Degradation of flavonoids - Elusimicrobium minutum
KEGG pathway emi00946
Class: Metabolism > Biosynthesis of other secondary metabolites

Flavonoids are polyphenolic compounds with the C6-C3-C6 skeleton structure. Natural flavonoids, including their O-glycoside and C-glycoside forms, are synthesized as plant secondary metabolites and thus ubiquitously found in foods of plant origin. Because of the potential health benefits of dietary flavonoids, there has been much interest in characterizing the involvement of gut microbiome and identifying key metabolites and their interactions. For example, equol metabolized from soy products is known to have estrogenic activity.
